# Multi-process regulation > pyrophosphate homeostasis > plastidial pyrophosphatase

Organism: Cucumis sativus L.
Source: MapMan bin assignment (PLAZA 5.0)

Genes assigned to this bin (1):
- CsaV3_7G007250

Identifier: 27.6.2
Parent bin: Multi-process regulation > pyrophosphate homeostasis
